One subsystem of AGORA2 Bacillus megaterium DSM319, a genome-scale metabolic model of Bacillus megaterium DSM319, version 2.01: 5 reactions and 5 genes.

1. Dimethylallyltranstransferase, EC 2.5.1.1
   Dimethylallyl diphosphate + Isopentenyl diphosphate → Geranyl diphosphate + Diphosphate  (cytosol)
   Genes: g.2568.peg.3377 and unknown genes
   Rhea 22411; KEGG R01658; MetaNetX MNXR97512

2. Geranyltranstransferase, EC 2.5.1.10
   Geranyl diphosphate + Isopentenyl diphosphate → Farnesyl diphosphate + Diphosphate  (cytosol)
   Genes: unknown genes and g.2568.peg.3377 and unknown gene) or g.2568.peg.3377
   Rhea 19364; KEGG R02003; MetaNetX MNXR99634

3. farnesyl-diphosphate:farnesyl-diphosphate farnesyltransferase (4,4-diapophytoene forming)
   2 Farnesyl diphosphate → Dehydrosqualene + 2 Diphosphate  (cytosol)
   Genes: g.2568.peg.4669
   MetaNetX MNXR67183

4. Farnesyltranstransferase, EC 2.5.1.29
   Farnesyl diphosphate + Isopentenyl diphosphate → 2-trans,6-trans,10-trans-geranylgeranyl diphosphate(3-) + Diphosphate  (cytosol)
   Genes: g.2568.peg.3362 or g.2568.peg.3506
   MetaNetX MNXR55435

5. Farnesyltranstransferase (Trans, Trans, Cis-Geranylgeranyl Diphosphate-Generating), EC 2.5.1.-
   Farnesyl diphosphate + Isopentenyl diphosphate → Diphosphate + trans,trans,cis-Geranylgeranyl diphosphate  (cytosol)
   Genes: g.2568.peg.3689
   MetaNetX MNXR99666

Genes: g.2568.peg.3377, g.2568.peg.4669, g.2568.peg.3362, g.2568.peg.3506, g.2568.peg.3689

Subsystem: Cholesterol metabolism